3-deoxy-D-manno-octulosonate biosynthesis in Halorhodospira halophila SL1

Class: Carbohydrate biosynthesis. Proteins placed by automatic annotation (unreviewed entries).

Sub-pathway: 3-deoxy-D-manno-octulosonate from D-ribulose 5-phosphate
Step 2 of 3: 3-deoxy-8-phosphooctulonate synthase (EC 2.5.1.55). Genes: kdsA (Hhal_1438, A1WWZ3)
  D-arabinose 5-phosphate + phosphoenolpyruvate + H2O = 3-deoxy-alpha-D-manno-2-octulosonate-8-phosphate + phosphate [RHEA:14053]
